# Nitrogen metabolism - Methylacidiphilum kamchatkense
KEGG pathway mkc00910
Organism: Methylacidiphilum kamchatkense (Prokaryotes > Bacteria > Verrucomicrobiota > Methylacidiphilum)
Genes are placed on KEGG's reference pathway by orthology. The organism may not use every step.
Class: Metabolism > Energy metabolism

[Assimilatory nitrate reduction, nitrate => ammonia (module M00531, complete in this genome)]
Step 1: Nitrate <=> Nitrite. Nitrite + Acceptor + H2O <=> Nitrate + Reduced acceptor (R00798, EC 1.7.99.-). Catalysed by assimilatory nitrate reductase catalytic subunit: kam1_1099.
Step 2: Nitrite => Ammonia. Ammonia + 3 NAD+ + 2 H2O <=> Nitrite + 3 NADH + 3 H+ (R00787, EC 1.7.1.4). Catalysed by nitrite reductase [NAD(P)H] small subunit: kam1_1097; nitrite reductase [NAD(P)H] large subunit: kam1_1098. Alternatively: Ammonia + 3 NADP+ + 2 H2O <=> Nitrite + 3 NADPH + 3 H+ (R00789, EC 1.7.1.4). Catalysed by nitrite reductase [NAD(P)H] small subunit: kam1_1097; nitrite reductase [NAD(P)H] large subunit: kam1_1098.

[Nitrification, ammonia => nitrite (module M00528, partly present)]
Step 1: Ammonia => Hydroxylamine. Ammonia + Oxygen + Ubiquinol <=> Hydroxylamine + H2O + Ubiquinone (R00148, EC 1.14.99.39). Catalysed by methane/ammonia monooxygenase subunit B: pmoB3 (kam1_1358), pmoB2 (kam1_1508), pmoB1 (kam1_1511); methane/ammonia monooxygenase subunit C: pmoC3 (kam1_1360), pmoC5 (kam1_1507), pmoC2 (kam1_1510), pmoC1 (kam1_1513), pmoC4 (kam1_1973).
Step 2: Hydroxylamine => Nitrite. Hydroxylamine + H2O + 4 Ferricytochrome c <=> Nitrite + 4 Ferrocytochrome c + 5 H+ (R10164, EC 1.7.2.6). Catalysed by hydroxylamine dehydrogenase: kam1_2135.

[Further reactions]
- Nitrogen => Ammonia. 16 ATP + Nitrogen + 8 Reduced ferredoxin + 8 H+ + 16 H2O <=> 16 Orthophosphate + 16 ADP + 8 Oxidized ferredoxin + 2 Ammonia + Hydrogen (R05185, EC 1.18.6.1). Catalysed by nitrogenase molybdenum-iron protein alpha chain: nifD (kam1_432); nitrogenase iron protein NifH: nifH (kam1_431); nitrogenase molybdenum-iron protein beta chain: nifK (kam1_433).
- Nitric oxide => Nitrous oxide. 2 Nitric oxide + 2 Ferrocytochrome c + 2 H+ <=> Nitrous oxide + 2 Ferricytochrome c + H2O (R00294, EC 1.7.2.5). Catalysed by nitric oxide reductase subunit C: kam1_41; nitric oxide reductase subunit B: kam1_42.
- Ammonia => L-Glutamine. ATP + L-Glutamate + Ammonia <=> ADP + Orthophosphate + L-Glutamine (R00253, EC 6.3.1.2). Catalysed by glutamine synthetase: glnA (kam1_1195).
- L-Glutamine => L-Glutamate. 2 L-Glutamate + 2 Oxidized ferredoxin <=> L-Glutamine + 2-Oxoglutarate + 2 Reduced ferredoxin + 2 H+ (R00021, EC 1.4.7.1). Catalysed by glutamate synthase (ferredoxin): kam1_2072.
- L-Glutamate <=> Ammonia. L-Glutamate + NAD+ + H2O <=> 2-Oxoglutarate + Ammonia + NADH + H+ (R00243, EC 1.4.1.3). Catalysed by glutamate dehydrogenase (NAD(P)+): kam1_557.
- L-Glutamate <=> Ammonia. L-Glutamate + NADP+ + H2O <=> 2-Oxoglutarate + Ammonia + NADPH + H+ (R00248, EC 1.4.1.3). Catalysed by glutamate dehydrogenase (NAD(P)+): kam1_557.
- CO2 => HCO3-. HCO3- + H+ <=> CO2 + H2O (R10092, EC 4.2.1.1). Catalysed by carbonic anhydrase: kam1_749.
- HCO3- + Cyanate => Carbamate. Cyanate + H+ + HCO3- <=> CO2 + Carbamate (R03546, EC 4.2.1.104). Catalysed by cyanate lyase: kam1_1704.

[Other genes on the map]
- kam1_1096: NNP family nitrate/nitrite transporter-like MFS transporter [K02575]

[Modules complete in this genome]
- Assimilatory nitrate reduction, nitrate => ammonia (M00531)
- Nitrogen fixation, nitrogen => ammonia (M00175)
